Organism: Bradyrhizobium amphicarpaeae. Proteins placed by automatic annotation (unreviewed entries).

Member: diacylglycerol O-acyltransferase (EC 2.3.1.20). Genes: CIT40_08875 (A0A2U8PSL3)
  an acyl-CoA + a 1,2-diacyl-sn-glycerol = a triacyl-sn-glycerol + CoA [RHEA:10868]

Pathway: triacylglycerol biosynthesis (glycerolipid metabolism) in Bradyrhizobium amphicarpaeae.
